(S)-lactate fermentation to propanoate, acetate and hydrogen in Fistulifera solaris
Subsystem of phaeogem Fistulifera solaris, a genome-scale metabolic model of Fistulifera solaris. It holds 6 reactions and 34 genes.

reaction | equation | compartment | EC | gene rule | PMID
FUMHYDR-RXN: fumarate hydratase, class I | (S)-malate <-> fumarate + H2O | cytosol | - | (FisN_14Hh278 and FisN_14Lh278) or (FisN_9Hu360 and FisN_9Lh362 and FisN_UnNu106 and FisN_5Hu270) or (FisN_9Hh362) or (FisN_9Hu360 and FisN_9Lh362) or (FisN_4Lh585 and FisN_4Hh585) | -
R601-RXN: succinate dehydrogenase (ubiquinone) cytochrome b560 subunit | a menaquinol + fumarate <-> succinate + a menaquinone | cytosol | - | (FisN_10Lh148 and FisN_10Hh148) or (FisN_11Lh010 and FisN_11Hh010) or (FisN_18Lh084 and FisN_18Hh084) or (FisN_24Hh229 and FisN_24Lh229) or (FisN_15Hh182 and FisN_15Lh182) or (FisN_17Hh111 and FisN_17Lh111) | -
MALATE-DEH-RXN: malate dehydrogenase | (S)-malate + NAD+ <-> oxaloacetate + NADH + H+ | cytosol | - | (FisN_17Hh116 and FisN_17Lh116) or (FisN_17Hh106 and FisN_17Lh106) | -
PHOSACETYLTRANS-RXN: phosphate acetyltransferase | phosphate + acetyl-CoA <-> acetyl phosphate + coenzyme A | cytosol | - | FisN_19Hh247 and FisN_1Hh633 and FisN_1Lh633 and FisN_19Lh247 | -
PYRUVFORMLY-RXN: formate C-acetyltransferase | formate + acetyl-CoA <-> pyruvate + coenzyme A | cytosol | - | FisN_27Lh076 and FisN_27Hh076 | -
PYRUVATE-CARBOXYLASE-RXN: pyruvate carboxylase | pyruvate + hydrogencarbonate + ATP -> H+ + oxaloacetate + ADP + phosphate | cytosol | - | FisN_2Hh013 and FisN_2Hu028 and FisN_2Lh013 | -